Bacterial cellulose biosynthesis in Pseudomonas cerasi

Class: Glycan metabolism. Proteins placed by automatic annotation (unreviewed entries).

Other members. Genes: PL963_01023 (A0A193SMK5)
